Phenylalanine metabolism - Bombus fervidus (golden northern bumble bee)
KEGG pathway bfer00360
Organism: Bombus fervidus (golden northern bumble bee)
The steps and any description are KEGG's general ones. This genome's genes are matched to them by orthology.
Only part of this genome's gene assignments is listed here.
Class: Metabolism > Amino acid metabolism

Reactions:
Phenylpyruvate <=> L-Phenylalanine. L-Phenylalanine + 2-Oxoglutarate <=> Phenylpyruvate + L-Glutamate (R00694, EC 2.6.1.5). Catalysed by tyrosine aminotransferase: Tat (139995496).
